EMBL GEMs Streptoalloteichus hindustanus DSM 44523: Folate Metabolism
Organism: Streptoalloteichus hindustanus DSM 44523
15 reactions and 14 genes.
The model file names no subsystems; reactions are grouped by the subsystem or pathway that their identifiers have in BiGG, VMH, KEGG or MetaCyc, so a group may be only a fragment of its pathway.

1. Glycolaldehyde dehydrogenase, EC 1.2.1.21
   Glycolaldehyde + H2O + NAD+ → Glycolate + 2 H+ + NADH  (cytosol)
   Genes: WP_073487886.1 or WP_083959535.1 or WP_083959887.1

2. 2-amino-4-hydroxy-6-hydroxymethyldihydropteridine diphosphokinase
   ATP + 2 Amino 4 hydroxy 6 hydroxymethyl 7 8 dihydropteridine → AMP + H+ + 2 Amino 4 hydroxy 6 hydroxymethyl 7 8 dihydropteridine diphosphate  (cytosol)
   Genes: WP_073479998.1

3. Dihydropteroate synthase, EC 2.5.1.15
   4-Aminobenzoate + 2 Amino 4 hydroxy 6 hydroxymethyl 7 8 dihydropteridine diphosphate → Dihydropteroate + Diphosphate  (cytosol)
   Genes: WP_073479996.1 or WP_073487442.1

4. Aminomethyltransferase, EC 2.1.2.10
   5-Formyltetrahydrofolate + H+ → H2O + 5,10-Methenyltetrahydrofolate  (cytosol)
   Genes: WP_073482763.1 or WP_073489990.1

5. Methenyltetrahydrofolate cyclohydrolase, EC 3.5.4.9
   H2O + 5,10-Methenyltetrahydrofolate ⇌ 10-Formyltetrahydrofolate + H+  (cytosol)
   Genes: WP_073488149.1 or WP_083960337.1

6. Formyltetrahydrofolate deformylase, EC 3.5.1.10
   10-Formyltetrahydrofolate + H2O → Formate + H+ + 5,6,7,8-Tetrahydrofolate  (cytosol)
   Genes: WP_073479456.1

7. Formate-tetrahydrofolate ligase, EC 6.3.4.3
   ATP + Formate + 5,6,7,8-Tetrahydrofolate → 10-Formyltetrahydrofolate + ADP + Phosphate  (cytosol)
   Genes: WP_083960337.1

8. Glycine Cleavage System, EC 2.1.2.10
   Glycine + NAD+ + 5,6,7,8-Tetrahydrofolate → CO2 + 5,10-Methylenetetrahydrofolate + NADH + Ammonium  (cytosol)
   Genes: WP_073488870.1

9. Methylenetetrahydrofolate dehydrogenase (NADP), EC 1.5.1.5
   5,10-Methylenetetrahydrofolate + NADP+ ⇌ 5,10-Methenyltetrahydrofolate + NADPH  (cytosol)
   Genes: WP_073488149.1 or WP_083960337.1

10. Tetrahydrofolate aminomethyltransferase, EC 2.1.2.10
   H2O + 5,10-Methenyltetrahydrofolate → 5-Formyltetrahydrofolate + H+  (cytosol)

11. 5 formethyltetrahydrofolate cyclo ligase, EC 6.3.3.2
   5-Formyltetrahydrofolate + ATP → ADP + 5,10-Methenyltetrahydrofolate + Phosphate  (cytosol)
   Genes: WP_073488390.1

12. Methylenetetrahydrofolate dehydrogenase  NAD, EC 1.5.1.15
   5,10-Methylenetetrahydrofolate + NAD+ → 5,10-Methenyltetrahydrofolate + NADH  (cytosol)
   Genes: WP_073488149.1

13. 5,10-methylenetetrahydrofolate reductase (NADH), EC 1.5.1.20
   2 H+ + 5,10-Methylenetetrahydrofolate + NADH → 5-Methyltetrahydrofolate + NAD+  (cytosol)
   Genes: WP_073482021.1

14. 5,10-methylenetetrahydrofolate reductase (NADH), EC 1.5.1.20
   H+ + 5,10-Methylenetetrahydrofolate + NADH → 5-Methyltetrahydrofolate + NAD+  (cytosol)
   Genes: WP_073482021.1

15. 5 10 methylenetetrahydrofolatereductase  NADPH, EC 1.5.1.20
   2 H+ + 5,10-Methylenetetrahydrofolate + NADPH → 5-Methyltetrahydrofolate + NADP+  (cytosol)
   Genes: WP_073482021.1

Genes: WP_073479996.1, WP_073487442.1, WP_073482763.1, WP_073489990.1, WP_073488390.1, WP_073479456.1, WP_083960337.1, WP_073487886.1, WP_083959535.1, WP_083959887.1, WP_073488870.1, WP_073479998.1, WP_073488149.1, WP_073482021.1